Protein modification > cysteine disulfide formation > mitochondrion > sulfhydryl oxidase (ERV1)
Brassica oleracea, MapMan bin assignment (PLAZA 5.0)

Identifier: 18.12.3.1
Parent bin: Protein modification > cysteine disulfide formation > mitochondrion

Genes assigned to this bin (1):
- BolC3t21249H
